Tricarboxylic acid cycle in Mycobacterium bohemicum

Class: Carbohydrate metabolism. Proteins placed by automatic annotation (unreviewed entries).

Sub-pathway: succinyl-CoA from 2-oxoglutarate (dehydrogenase route)
Step 1 of 1: dihydrolipoyllysine-residue succinyltransferase (EC 2.3.1.61); oxoglutarate dehydrogenase (succinyl-transferring) (EC 1.2.4.2); 2-hydroxy-3-oxoadipate synthase (EC 2.2.1.5); 2-oxoglutarate decarboxylase (EC 4.1.1.71). Genes: kgd (AWB93_01455, A0A1X1RET7)
  N(6)-[(R)-dihydrolipoyl]-L-lysyl-[protein] + succinyl-CoA = N(6)-[(R)-S(8)-succinyldihydrolipoyl]-L-lysyl-[protein] + CoA [RHEA:15213]
  N(6)-[(R)-lipoyl]-L-lysyl-[protein] + 2-oxoglutarate + H(+) = N(6)-[(R)-S(8)-succinyldihydrolipoyl]-L-lysyl-[protein] + CO2 [RHEA:12188]
  glyoxylate + 2-oxoglutarate + H(+) = 2-hydroxy-3-oxoadipate + CO2 [RHEA:14341]
  2-oxoglutarate + H(+) = succinate semialdehyde + CO2 [RHEA:10524]

Sub-pathway: succinate from succinyl-CoA (ligase route)
Step 1 of 1: succinate--CoA ligase (ADP-forming) (EC 6.2.1.5); succinate--CoA ligase (GDP-forming) (EC 6.2.1.4). Genes: sucD (AWB93_14005, A0A1X1R2T2), sucC (AWB93_14010, A0A1X1R2W5)
  succinate + ATP + CoA = succinyl-CoA + ADP + phosphate [RHEA:17661]
  GTP + succinate + CoA = succinyl-CoA + GDP + phosphate [RHEA:22120]

Sub-pathway: fumarate from succinate (eukaryal route)
Step 1 of 1: succinate dehydrogenase (EC 1.3.5.1). Genes: AWB93_18115 (A0A1X1R0N3)
  a quinone + succinate = fumarate + a quinol [RHEA:40523]

Sub-pathway: (S)-malate from fumarate
Step 1 of 1: fumarate hydratase (EC 4.2.1.2). Genes: aspA (AWB93_09320, A0A1X1R754)
  (S)-malate = fumarate + H2O [RHEA:12460]

Sub-pathway: oxaloacetate from (S)-malate (quinone route)
Step 1 of 1: malate dehydrogenase (quinone) (EC 1.1.5.4). Genes: mqo (AWB93_10915, A0A1X1R6Y2)
  (S)-malate + a quinone = a quinol + oxaloacetate [RHEA:46012]

Sub-pathway: isocitrate from oxaloacetate
Step 1 of 2: citrate synthase (unknown stereospecificity) (EC 2.3.3.16); citrate (Si)-synthase (EC 2.3.3.1). Genes: AWB93_01220 (A0A1X1REG0)
  oxaloacetate + acetyl-CoA + H2O = citrate + CoA + H(+) [RHEA:16845]
Step 2 of 2: aconitate hydratase (EC 4.2.1.3); 2-methylisocitrate dehydratase (EC 4.2.1.99). Genes: acnA (AWB93_09580, A0A1X1R5F0), acnA (AWB93_06895, A0A1X1RA60)
  citrate = D-threo-isocitrate [RHEA:10336]
  (2S,3R)-3-hydroxybutane-1,2,3-tricarboxylate = 2-methyl-cis-aconitate + H2O [RHEA:17941]

Not placed at a step:
Other members. Genes: AWB93_01210 (A0A1X1REV5)
